Organism: Panicum hallii
Source: PhalliiCyc enzyme list, placed on PMN pathways by enzyme name (computationally predicted pathway/genome database)

Reaction steps:
1. L-cysteine + hydrogen cyanide => hydrogen sulfide + 3-cyano-L-alanine + H+ (EC 4.4.1.9)
   enzyme: beta-cyanoalanine synthase, encoded by Pahal.7G036000

Genes (1): Pahal.7G036000

The pathway described above is: cyanide degradation

Identifier: P401-PWY
Pathway class: Degradation/Utilization/Assimilation - Other
Linked pathways: 3-cyano-L-alanine -> cyanide detoxification I; hydrogen cyanide -> ethylene biosynthesis I (plants)
Evidence in the reference record: experimental
References: PMID 10889265, 16593463, 5784950

Summary (from the reference record of this pathway):
General background: Cyanide is a byproduct of the biosynthesis of the plant hormone ethylene. The oxidation of the immediate precursor of ethylene, i.e. 1-aminocyclopropane-1-carboxylic acid produces cyanide which is converted to β-cyanoalanine [PMID 16593463] which is channeled towards asparagine biosynthesis (see cyanide detoxification I). β-cyanoalanine has also been found to be an effective defense molecule against a variety of predators [PMID 5784950]. About the pathway: Because of the catalytic activity of β-cyanoalanine synthase cyanide does not accumulate in plants but is metabolized and directed towards the formation of L-asparagine. The enzyme catalyzing the formation of the non-protein amino acid beta-cyanoalanine from cysteine and cyanide, i.e. β-cyanoalanine synthase has been partially purified and characterized in spinach and <Arabidopsis thaliana [PMID 10889265].
